# Coenzyme metabolism > chlorophyll metabolism > chlorophyll catabolism > chlorophyll dephytylase (CLD)

Organism: Eragrostis curvula
Source: MapMan bin assignment (PLAZA 5.0)

Genes assigned to this bin (1):
- EJB05_35551

Identifier: 7.13.2.2
Parent bin: Coenzyme metabolism > chlorophyll metabolism > chlorophyll catabolism
